Acetyl-CoA biosynthesis in Catenovulum agarivorans DS-2

Class: Metabolic intermediate biosynthesis. Proteins placed by automatic annotation (unreviewed entries).

Sub-pathway: acetyl-CoA from acetate
Step 1 of 2: acetate kinase (EC 2.7.2.1). Genes: ackA (DS2_07498, W7QCP1)
  acetate + ATP = acetyl phosphate + ADP [RHEA:11352]
Step 2 of 2: phosphate acetyltransferase (EC 2.3.1.8). Genes: DS2_07493 (W7QS32)
  acetyl-CoA + phosphate = acetyl phosphate + CoA [RHEA:19521]
